phaeogem Pelvetia canaliculata: TCA cycle IV (2-oxoglutarate decarboxylase)
Organism: Pelvetia canaliculata
7 reactions and 36 genes.

reaction | equation | compartment | EC | gene rule | PMID
FUMHYDR-RXN: (S)-Malate hydro-lyase | (S)-malate <=> fumarate + H2O | cytosol | - | (P_canaliculata_contig8139_21896_1) or (P_canaliculata_contig34_14503_1 and P_canaliculata_contig8762_22623_1) or (P_canaliculata_contig8762_22623_1) or (P_canaliculata_contig3635_15031_1) | -
RXN-14971 | an electron-transfer quinone + succinate <=> an electron-transfer quinol + fumarate | cytosol | - | (P_canaliculata_contig46937_17169_1) or (P_canaliculata_contig17265_8753_1) or (P_canaliculata_contig9759_23854_1 and P_canaliculata_contig152586_6616_1) or (P_canaliculata_contig121807_2867_1 and P_canaliculata_contig540_18305_1) or (P_canaliculata_contig4_15769_1) or (P_canaliculata_contig114100_1817_1) or (P_canaliculata_contig114100_1817_1 and P_canaliculata_contig46937_17169_1) or (P_canaliculata_contig121807_2867_1) or (P_canaliculata_contig82987_22067_1) | -
ISOCITDEH-RXN: isocitrate dehydrogenase | D-threo-isocitrate + NADP+ <=> 2-oxoglutarate + CO2 + NADPH | cytosol | - | (P_canaliculata_contig12234_2941_1) or (P_canaliculata_contig1740_8799_1) or (P_canaliculata_contig11148_1497_1) or (P_canaliculata_contig9_22913_1) or (P_canaliculata_contig191_9630_1) | -
RXN-7774: 2-Oxoglutarate carboxy-lyase | 2-oxoglutarate + H+ => succinate semialdehyde + CO2 | cytosol | - | (P_canaliculata_contig9526_23550_1) or (P_canaliculata_contig728_20838_1) | -
SUCCSEMIALDDEHYDROG-RXN: Succinate-semialdehyde:NADP+ oxidoreductase | succinate semialdehyde + NADP+ + H2O => succinate + NADPH + 2 H+ | cytosol | - | (P_canaliculata_contig4734_17281_1 and P_canaliculata_contig19851_9951_1) or (P_canaliculata_contig145305_5768_1) or (P_canaliculata_contig8973_22851_1 and P_canaliculata_contig145305_5768_1) or (P_canaliculata_contig130339_3942_1) | -
MALATE-DEH-RXN: (S)-malate:NAD+ oxidoreductase | (S)-malate + NAD+ <=> oxaloacetate + NADH + H+ | cytosol | - | (P_canaliculata_contig17888_9050_1) or (P_canaliculata_contig53625_18258_1) or (P_canaliculata_contig2_10018_1 and P_canaliculata_contig22331_10948_1) or (P_canaliculata_contig28543_13074_1) or (P_canaliculata_contig35662_14854_1) or (P_canaliculata_contig18754_9437_1 and P_canaliculata_contig17888_9050_1) or (P_canaliculata_contig30_13511_1) or (P_canaliculata_contig53625_18258_1 and P_canaliculata_contig30_13511_1) or (P_canaliculata_contig35662_14854_1 and P_canaliculata_contig28543_13074_1) | -
CITSYN-RXN: Citrate oxaloacetate-lyase ((pro-3S)-CH2COO- -> acetyl-CoA) | acetyl-CoA + H2O + oxaloacetate => citrate + coenzyme A + H+ | cytosol | - | (P_canaliculata_contig988_23993_1 and P_canaliculata_contig766_21289_1) or (P_canaliculata_contig20221_10143_1 and P_canaliculata_contig988_23993_1 and P_canaliculata_contig766_21289_1) | -

Genes: P_canaliculata_contig988_23993_1, P_canaliculata_contig766_21289_1, P_canaliculata_contig20221_10143_1, P_canaliculata_contig8139_21896_1, P_canaliculata_contig34_14503_1, P_canaliculata_contig8762_22623_1, P_canaliculata_contig3635_15031_1, P_canaliculata_contig12234_2941_1, P_canaliculata_contig1740_8799_1, P_canaliculata_contig11148_1497_1, P_canaliculata_contig9_22913_1, P_canaliculata_contig191_9630_1, P_canaliculata_contig17888_9050_1, P_canaliculata_contig53625_18258_1, P_canaliculata_contig2_10018_1, P_canaliculata_contig22331_10948_1, P_canaliculata_contig28543_13074_1, P_canaliculata_contig35662_14854_1, P_canaliculata_contig18754_9437_1, P_canaliculata_contig30_13511_1, P_canaliculata_contig46937_17169_1, P_canaliculata_contig17265_8753_1, P_canaliculata_contig9759_23854_1, P_canaliculata_contig152586_6616_1, P_canaliculata_contig121807_2867_1, P_canaliculata_contig540_18305_1, P_canaliculata_contig4_15769_1, P_canaliculata_contig114100_1817_1, P_canaliculata_contig82987_22067_1, P_canaliculata_contig9526_23550_1, P_canaliculata_contig728_20838_1, P_canaliculata_contig4734_17281_1, P_canaliculata_contig19851_9951_1, P_canaliculata_contig145305_5768_1, P_canaliculata_contig8973_22851_1, P_canaliculata_contig130339_3942_1